Coenzyme F0 biosynthesis in Knoellia aerolata DSM 18566

Class: Cofactor biosynthesis. Proteins placed by automatic annotation (unreviewed entries).

Member: 5-amino-6-(D-ribitylamino)uracil--L-tyrosine 4-hydroxyphenyl transferase (EC 2.5.1.147); 7,8-didemethyl-8-hydroxy-5-deazariboflavin synthase (EC 4.3.1.32). Genes: fbiC (N801_18295, A0A0A0K1C4)
  5-amino-6-(D-ribitylamino)uracil + L-tyrosine + S-adenosyl-L-methionine = 5-amino-5-(4-hydroxybenzyl)-6-(D-ribitylimino)-5,6-dihydrouracil + 2-iminoacetate + 5'-deoxyadenosine + L-methionine + H(+) [RHEA:55200]
  5-amino-5-(4-hydroxybenzyl)-6-(D-ribitylimino)-5,6-dihydrouracil + S-adenosyl-L-methionine = 7,8-didemethyl-8-hydroxy-5-deazariboflavin + 5'-deoxyadenosine + L-methionine + NH4(+) + H(+) [RHEA:55204]
